Glycolysis / Gluconeogenesis - Thermodesulfobacterium commune
KEGG pathway tcm00010
Organism: Thermodesulfobacterium commune (Prokaryotes > Bacteria > Thermodesulfobacteriota > Thermodesulfobacterium)
Genes are placed on KEGG's reference pathway by orthology. The organism may not use every step.
Class: Metabolism > Carbohydrate metabolism

Glycolysis is the process of converting glucose into pyruvate and generating small amounts of ATP (energy) and NADH (reducing power). It is a central pathway that produces important precursor metabolites: six-carbon compounds of glucose-6P and fructose-6P and three-carbon compounds of glycerone-P, glyceraldehyde-3P, glycerate-3P, phosphoenolpyruvate, and pyruvate. Acetyl-CoA, another important precursor metabolite, is produced by oxidative decarboxylation of pyruvate. When the enzyme genes of this pathway are examined in completely sequenced genomes, the reaction steps of three-carbon compounds from glycerone-P to pyruvate form a conserved core module, which is found in almost all organisms and which sometimes contains operon structures in bacterial genomes. Gluconeogenesis is a synthesis pathway of glucose from noncarbohydrate precursors. It is essentially a reversal of glycolysis with minor variations of alternative paths.

Glycolysis, core module involving three-carbon compounds (module M00002, complete in this genome):
Step 1: Glycerone phosphate <=> D-Glyceraldehyde 3-phosphate. D-Glyceraldehyde 3-phosphate <=> Glycerone phosphate (R01015, EC 5.3.1.1). Catalysed by triosephosphate isomerase (TIM): tpiA (HL41_06160).
Step 2: D-Glyceraldehyde 3-phosphate <=> 3-Phospho-D-glyceroyl phosphate. D-Glyceraldehyde 3-phosphate + Orthophosphate + NAD+ <=> 3-Phospho-D-glyceroyl phosphate + NADH + H+ (R01061, EC 1.2.1.12). Catalysed by glyceraldehyde 3-phosphate dehydrogenase (phosphorylating): HL41_03590.
Step 3: 3-Phospho-D-glyceroyl phosphate <=> 3-Phospho-D-glycerate. ATP + 3-Phospho-D-glycerate <=> ADP + 3-Phospho-D-glyceroyl phosphate (R01512, EC 2.7.2.3). Catalysed by phosphoglycerate kinase: pgk (HL41_06165).
Alternative to steps 2-3: D-Glyceraldehyde 3-phosphate => 3-Phospho-D-glycerate. D-Glyceraldehyde 3-phosphate + H2O + 2 Oxidized ferredoxin <=> 3-Phospho-D-glycerate + 2 H+ + 2 Reduced ferredoxin (R07159, EC 1.2.7.6). Catalysed by glyceraldehyde-3-phosphate dehydrogenase (ferredoxin): HL41_05125.
Step 4: 3-Phospho-D-glycerate <=> 2-Phospho-D-glycerate. 2-Phospho-D-glycerate <=> 3-Phospho-D-glycerate (R01518, EC 5.4.2.12). Catalysed by 2,3-bisphosphoglycerate-independent phosphoglycerate mutase: HL41_00645, HL41_02475.
Step 5: 2-Phospho-D-glycerate <=> Phosphoenolpyruvate. 2-Phospho-D-glycerate <=> Phosphoenolpyruvate + H2O (R00658, EC 4.2.1.11). Catalysed by enolase 1/2/3: eno (HL41_06595).
Step 6: Phosphoenolpyruvate => Pyruvate. ATP + Pyruvate <=> ADP + Phosphoenolpyruvate (R00200, EC 2.7.1.40). Catalysed by pyruvate kinase: HL41_02420.

Glycolysis (Embden-Meyerhof pathway), glucose => pyruvate (module M00001, partly present):
Step 1: alpha-D-Glucose => alpha-D-Glucose 6-phosphate. ATP + alpha-D-Glucose <=> ADP + alpha-D-Glucose 6-phosphate (R01786, EC 2.7.1.2). Catalysed by glucokinase: HL41_07690.
Step 2: alpha-D-Glucose 6-phosphate <=> D-Fructose 6-phosphate (R13199, EC 5.3.1.9). Catalysed by glucose-6-phosphate isomerase: HL41_02335.
Step 3: D-Fructose 6-phosphate => D-Fructose 1,6-bisphosphate. ATP + D-Fructose 6-phosphate <=> ADP + D-Fructose 1,6-bisphosphate (R00756, EC 2.7.1.11). Catalysed by 6-phosphofructokinase 1: HL41_03665.
Step 4: D-Fructose 1,6-bisphosphate <=> Glycerone phosphate + D-Glyceraldehyde 3-phosphate (R01068, EC 4.1.2.13). Catalysed by fructose 1,6-bisphosphate aldolase/phosphatase: HL41_04310.
Step 5: Glycerone phosphate <=> D-Glyceraldehyde 3-phosphate. Reaction R01015 (tpiA), as in step 1 of module M00002.
Step 6: D-Glyceraldehyde 3-phosphate <=> 3-Phospho-D-glyceroyl phosphate. Reaction R01061 (HL41_03590), as in step 2 of module M00002.
Step 7: 3-Phospho-D-glyceroyl phosphate <=> 3-Phospho-D-glycerate. Reaction R01512 (pgk), as in step 3 of module M00002.
Alternative to steps 6-7: D-Glyceraldehyde 3-phosphate => 3-Phospho-D-glycerate. Reaction R07159 (HL41_05125), as in the alternative to steps 2-3 of module M00002.
Step 8: 3-Phospho-D-glycerate <=> 2-Phospho-D-glycerate. Reaction R01518 (HL41_00645, HL41_02475), as in step 4 of module M00002.
Step 9: 2-Phospho-D-glycerate <=> Phosphoenolpyruvate. Reaction R00658 (eno), as in step 5 of module M00002.
Step 10: Phosphoenolpyruvate => Pyruvate. Reaction R00200 (HL41_02420), as in step 6 of module M00002.

Further reactions:
D-Fructose 1,6-bisphosphate => D-Fructose 6-phosphate. D-Fructose 1,6-bisphosphate + H2O <=> D-Fructose 6-phosphate + Orthophosphate (R00762, EC 3.1.3.11). Catalysed by fructose 1,6-bisphosphate aldolase/phosphatase: HL41_04310.
Pyruvate <=> Acetyl-CoA. 2 Reduced ferredoxin + Acetyl-CoA + CO2 + 2 H+ <=> 2 Oxidized ferredoxin + Pyruvate + CoA (R01196, EC 1.2.7.1, 1.2.7.11). Catalysed by pyruvate ferredoxin oxidoreductase alpha subunit: porA (HL41_02225), porA (HL41_07335); pyruvate ferredoxin oxidoreductase beta subunit: HL41_02220, HL41_07340; pyruvate ferredoxin oxidoreductase delta subunit: HL41_02230, HL41_07330; pyruvate ferredoxin oxidoreductase gamma subunit: HL41_02235, HL41_07325; 2-oxoglutarate/2-oxoacid ferredoxin oxidoreductase subunit beta: HL41_04340.
beta-D-Glucose => beta-D-Glucose 6-phosphate. ATP + beta-D-Glucose <=> ADP + beta-D-Glucose 6-phosphate (R01600, EC 2.7.1.2). Catalysed by glucokinase: HL41_07690.
alpha-D-Glucose 6-phosphate <=> beta-D-Glucose 6-phosphate (R02739, EC 5.3.1.9). Catalysed by glucose-6-phosphate isomerase: HL41_02335.
alpha-D-Glucose 6-phosphate <=> beta-D-Fructose 6-phosphate (R02740, EC 5.3.1.9). Catalysed by glucose-6-phosphate isomerase: HL41_02335.
Pyruvate <=> Phosphoenolpyruvate. ATP + Pyruvate + H2O <=> AMP + Phosphoenolpyruvate + Orthophosphate (R00199, EC 2.7.9.2). Catalysed by pyruvate, water dikinase: HL41_06185, HL41_08245.
Acetyl-CoA => Acetate. ATP + Acetate + CoA <=> ADP + Acetyl-CoA + Orthophosphate (R00229, EC 6.2.1.13). Catalysed by acetate---CoA ligase (ADP-forming): HL41_07315.
Acetate => Acetyl-CoA. ATP + Acetate + CoA <=> AMP + Diphosphate + Acetyl-CoA (R00235, EC 6.2.1.1). Catalysed by acetyl-CoA synthetase: HL41_01550, HL41_03375.
Ethanol <=> Acetaldehyde. Ethanol + NAD+ <=> Acetaldehyde + NADH + H+ (R00754, EC 1.1.1.1). Catalysed by alcohol dehydrogenase, propanol-preferring: HL41_09075.
D-Glucose 1-phosphate <=> alpha-D-Glucose 6-phosphate (R00959, EC 5.4.2.2). Catalysed by phosphomannomutase / phosphoglucomutase: HL41_00255.

Compounds on the reference map, across all species:
Pyruvate; Acetyl-CoA; D-Glucose; Acetate; Oxaloacetate; Thiamin diphosphate; Phosphoenolpyruvate; Acetaldehyde; D-Fructose 6-phosphate; D-Glucose 1-phosphate; Glycerone phosphate; D-Glyceraldehyde 3-phosphate; (S)-Lactate; 3-Phospho-D-glycerate; beta-D-Glucose; 3-Phospho-D-glyceroyl phosphate; alpha-D-Glucose; D-Fructose 1,6-bisphosphate; Ethanol; 2-Phospho-D-glycerate; alpha-D-Glucose 6-phosphate; 2,3-Bisphospho-D-glycerate; beta-D-Glucose 6-phosphate; Salicin; 2-(alpha-Hydroxyethyl)thiamine diphosphate; Arbutin; Arbutin 6-phosphate; Salicin 6-phosphate; Enzyme N6-(lipoyl)lysine; Enzyme N6-(dihydrolipoyl)lysine; [Dihydrolipoyllysine-residue acetyltransferase] S-acetyldihydrolipoyllysine

Modules complete in this genome:
Glycolysis, core module involving three-carbon compounds (M00002)
Pyruvate oxidation, pyruvate => acetyl-CoA (M00307)

Related pathways:
Citrate cycle (TCA cycle); Pentose phosphate pathway; Starch and sucrose metabolism; Pyruvate metabolism; Propanoate metabolism; Carbon fixation by Calvin cycle
